Organism: Lotus japonicus
Source: MapMan bin assignment (MapMan store resource 543)

Genes assigned to this bin (1):
- lotjagi2g1v0065900

MapMan bin: Protein modification > phosphorylation > protein kinase (TLK)
Identifier: 18.4.20
Parent bin: Protein modification > phosphorylation
